Organism: Runella rosea. Proteins placed by automatic annotation (unreviewed entries).

Other members. Genes: lspA (DR864_18510, A0A344TLR6)

Pathway: lipoprotein biosynthesis (signal peptide cleavage) (protein modification) in Runella rosea.
